Pyridoxal 5'-phosphate salvage in Metschnikowia pulcherrima

Class: Cofactor metabolism. Proteins placed by automatic annotation (unreviewed entries).

Other members. Genes: HF325_002056 (A0A8H7GUX2)
